Organism: Brunnivagina elsteri CCALA 953. Proteins placed by automatic annotation (unreviewed entries).

Member: glycerol-3-phosphate dehydrogenase [NAD(P)(+)] (EC 1.1.1.94); glycerol-3-phosphate dehydrogenase (NAD(+)) (EC 1.1.1.8). Genes: gpsA (CK510_01405, A0A2A2TQ26)
  sn-glycerol 3-phosphate + NAD(+) = dihydroxyacetone phosphate + NADH + H(+) [RHEA:11092]
  sn-glycerol 3-phosphate + NADP(+) = dihydroxyacetone phosphate + NADPH + H(+) [RHEA:11096]

Pathway: glycerophospholipid metabolism (membrane lipid metabolism) in Brunnivagina elsteri CCALA 953.
